Glycolysis in Candidatus Purcelliella pentastirinorum OLIH

Genome GCF_003391335.1 (Gammaproteobacteria); 9 of 18 orthologous groups present.

- OxdD, Oxalate decarboxylase/archaeal phosphoglucose isomerase (COG2140; EC 5.3.1.9): C9I82_RS01685 (WP_115956125.1, 402 aa)
  alpha-D-glucose 6-phosphate = beta-D-fructose 6-phosphate
- PfkA, 6-phosphofructokinase, ATP- or PPi-dependent (COG0205; EC 2.7.1.11;EC 2.7.1.90): C9I82_RS01950 (WP_115956168.1, 320 aa)
  beta-D-fructose 6-phosphate + ATP = beta-D-fructose 1,6-bisphosphate + ADP + H(+); beta-D-fructose 6-phosphate + diphosphate = beta-D-fructose 1,6-bisphosphate + phosphate + H(+)
- Fba, Fructose bisphosphate aldolase, class II (COG0191; EC 4.1.2.13): C9I82_RS00405 (WP_115955896.1, 359 aa)
  beta-D-fructose 1,6-bisphosphate = D-glyceraldehyde 3-phosphate + dihydroxyacetone phosphate
- TpiA, Triosephosphate isomerase (COG0149; EC 5.3.1.1): C9I82_RS00930 (WP_115955985.1, 250 aa)
  D-glyceraldehyde 3-phosphate = dihydroxyacetone phosphate
- GapA, Glyceraldehyde-3-phosphate dehydrogenase (COG0057; EC 1.2.1.12): C9I82_RS01825 (WP_115956144.1, 332 aa)
  D-glyceraldehyde 3-phosphate + phosphate + NAD(+) = (2R)-3-phospho-glyceroyl phosphate + NADH + H(+)
- Pgk, 3-phosphoglycerate kinase (COG0126; EC 2.7.2.3): C9I82_RS00400 (WP_115955895.1, 395 aa)
  (2R)-3-phosphoglycerate + ATP = (2R)-3-phospho-glyceroyl phosphate + ADP
- GpmA, Phosphoglycerate mutase, BPG-dependent (COG0588; EC 5.4.2.11): C9I82_RS00015 (WP_115956235.1, 232 aa)
  (2R)-2-phosphoglycerate = (2R)-3-phosphoglycerate
- Eno, Enolase (COG0148; EC 4.2.1.11): C9I82_RS00410 (WP_115955897.1, 432 aa)
  (2R)-2-phosphoglycerate = phosphoenolpyruvate + H2O
- PykF, Pyruvate kinase (COG0469; EC 2.7.1.40): C9I82_RS00755 (WP_115955957.1, 470 aa)
  pyruvate + ATP = phosphoenolpyruvate + ADP + H(+)
Not found in this genome: Glk (COG0837), Hxk (COG5026), Pgi (COG0166), RbsK (COG0524), Pfk2 (COG4809), Fba1 (COG3588), FbaB (COG1830), GpmI (COG0696), ApgM (COG3635)
